PDGFA
Organism: Gallus gallus

Receptors in cell-cell communication lists:
- PDGFRA (Platelet-derived growth factor receptor alpha): listed by ConnectomeDB2025; inferred from the human pair; PMID 2544881